One subsystem of ecModel_batch_improved (Yeast-Species-GEMs, ec_Lachancea_thermotolerans_GEM), a genome-scale metabolic model of Lachancea thermotolerans: 30 reactions and 16 genes.

reaction | equation | compartment | EC | gene rule | PMID
alpha-glucosidase | H2O + maltose → 2 D-glucose | cytoplasm | 3.2.1.10, 3.2.1.20 | C5DJ17_LACTC or C5DNS6_LACTC or C5DC62_LACTC or C5E2I7_LACTC | -
hexokinase (D-glucose:ATP) (arm) | ATP + D-glucose → pmet_r_0534 | cytoplasm | - | C5DFN3_LACTC or C5DK21_LACTC or C5DLG0_LACTC | -
hexokinase (D-glucose:ATP) (No1) | 4.9781e-06 prot_C5DFN3 + pmet_r_0534 → ADP + D-glucose 6-phosphate + H+ | cytoplasm | - | C5DFN3_LACTC | -
phosphoglucomutase | D-glucose 6-phosphate → D-glucose 1-phosphate | cytoplasm | 5.4.2.2 | C5DGF0_LACTC | -
phosphoglucomutase (reversible) | D-glucose 1-phosphate → D-glucose 6-phosphate | cytoplasm | 5.4.2.2 | C5DGF0_LACTC | -
UTP-glucose-1-phosphate uridylyltransferase (No1) | D-glucose 1-phosphate + H+ + UTP + 6.9444e-06 prot_C5DGQ6 → diphosphate + UDP-D-glucose | cytoplasm | - | C5DGQ6_LACTC | -
UDPglucose 4-epimerase | UDP-D-glucose → UDP-D-galactose | cytoplasm | 5.1.3.2, 5.1.3.3 | C5DBE6_LACTC | -
UDPglucose 4-epimerase (reversible) | UDP-D-galactose → UDP-D-glucose | cytoplasm | 5.1.3.2, 5.1.3.3 | C5DBE6_LACTC | -
UDPglucose--hexose-1-phosphate uridylyltransferase (No1) | alpha-D-galactose 1-phosphate + UDP-D-glucose + 2.8144e-07 prot_C5DBE7 → D-glucose 1-phosphate + UDP-D-galactose | cytoplasm | - | C5DBE7_LACTC | -
UDPglucose--hexose-1-phosphate uridylyltransferase (reversible) (No1) | D-glucose 1-phosphate + UDP-D-galactose + 2.8144e-07 prot_C5DBE7 → alpha-D-galactose 1-phosphate + UDP-D-glucose | cytoplasm | - | C5DBE7_LACTC | -
galactose-1-phosphate uridylyltransferase (No1) | alpha-D-galactose 1-phosphate + H+ + UTP + 2.8144e-07 prot_C5DBE7 → diphosphate + UDP-D-galactose | cytoplasm | - | C5DBE7_LACTC | -
UTP-glucose-1-phosphate uridylyltransferase (reversible) (No1) | diphosphate + UDP-D-glucose + 4.3745e-05 prot_C5DGQ6 → D-glucose 1-phosphate + H+ + UTP | cytoplasm | - | C5DGQ6_LACTC | -
hexokinase (D-glucose:ATP) (No2) | pmet_r_0534 + 4.9781e-06 prot_C5DK21 → ADP + D-glucose 6-phosphate + H+ | cytoplasm | - | C5DK21_LACTC | -
hexokinase (D-glucose:ATP) (No3) | 4.9781e-06 prot_C5DLG0 + pmet_r_0534 → ADP + D-glucose 6-phosphate + H+ | cytoplasm | - | C5DLG0_LACTC | -
galactokinase | ATP + D-galactose → ADP + alpha-D-galactose 1-phosphate + H+ | cytoplasm | 2.7.1.6 | C5DBE5_LACTC | -
sucrose hydrolyzing enxyme | H2O + sucrose → D-fructose + D-glucose | extracellular | 3.2.1.26 | C5DDR9_LACTC | -
hexokinase (D-fructose:ATP) (arm) | ATP + D-fructose → pmet_r_0533 | cytoplasm | - | C5DFN3_LACTC or C5DLG0_LACTC | -
hexokinase (D-fructose:ATP) (No1) | pmet_r_0533 + 4.9781e-06 prot_C5DFN3 → ADP + D-fructose 6-phosphate + H+ | cytoplasm | - | C5DFN3_LACTC | -
phosphofructokinase (arm) | ATP + D-fructose 6-phosphate → pmet_r_0886 | cytoplasm | - | C5DCN7_LACTC or C5DBW5_LACTC | -
phosphofructokinase (No1) | pmet_r_0886 + 7.7809e-07 prot_C5DCN7 → ADP + D-fructose 1,6-bisphosphate + H+ | cytoplasm | - | C5DCN7_LACTC | -
phosphofructokinase (No2) | pmet_r_0886 + 7.7809e-07 prot_C5DBW5 → ADP + D-fructose 1,6-bisphosphate + H+ | cytoplasm | - | C5DBW5_LACTC | -
hexokinase (D-fructose:ATP) (No2) | pmet_r_0533 + 4.9781e-06 prot_C5DLG0 → ADP + D-fructose 6-phosphate + H+ | cytoplasm | - | C5DLG0_LACTC | -
hexokinase (D-mannose:ATP) (arm) | ATP + D-mannose → pmet_r_0535 | cytoplasm | - | C5DFN3_LACTC or C5DLG0_LACTC | -
hexokinase (D-mannose:ATP) (No1) | 4.9781e-06 prot_C5DFN3 + pmet_r_0535 → ADP + D-mannose 6-phosphate + H+ | cytoplasm | - | C5DFN3_LACTC | -
hexokinase (D-mannose:ATP) (No2) | 4.9781e-06 prot_C5DLG0 + pmet_r_0535 → ADP + D-mannose 6-phosphate + H+ | cytoplasm | - | C5DLG0_LACTC | -
phosphofructokinase (s7p) (arm) | ATP + sedoheptulose 7-phosphate → pmet_r_0887 | cytoplasm | - | C5DCN7_LACTC or C5DBW5_LACTC | -
phosphofructokinase (s7p) (No1) | 7.7809e-07 prot_C5DCN7 + pmet_r_0887 → ADP + H+ + sedoheptulose 1,7-bisphosphate | cytoplasm | - | C5DCN7_LACTC | -
phosphofructokinase (s7p) (No2) | 7.7809e-07 prot_C5DBW5 + pmet_r_0887 → ADP + H+ + sedoheptulose 1,7-bisphosphate | cytoplasm | - | C5DBW5_LACTC | -
phosphopentomutase | alpha-D-ribose 1-phosphate(2-) → ribose-5-phosphate | cytoplasm | 5.4.2.2, 5.4.2.7 | C5DGF0_LACTC or C5DDU5_LACTC | -
phosphopentomutase (reversible) | ribose-5-phosphate → alpha-D-ribose 1-phosphate(2-) | cytoplasm | 5.4.2.2, 5.4.2.7 | C5DGF0_LACTC or C5DDU5_LACTC | -

Genes: C5DJ17_LACTC, C5DNS6_LACTC, C5DC62_LACTC, C5E2I7_LACTC, C5DBE5_LACTC, C5DGF0_LACTC, C5DDU5_LACTC, C5DDR9_LACTC, C5DBE6_LACTC, C5DBE7_LACTC, C5DFN3_LACTC, C5DLG0_LACTC, C5DK21_LACTC, C5DCN7_LACTC, C5DBW5_LACTC, C5DGQ6_LACTC

Subsystem: Galactose metabolism